# Autophagy - other - Balaenoptera musculus (blue whale)
KEGG pathway bmus04136
Organism: Balaenoptera musculus (blue whale) (Eukaryotes > Animals > Mammals > Artiodactyla)
The steps and any description are KEGG's general ones. This genome's genes are matched to them by orthology.
Class: Cellular Processes > Transport and catabolism

[Interactions and regulation (reference wiring, genes placed by orthology)]
* RPTOR binds MTOR.
* MTOR binds MLST8.
* The complex of RPTOR + MTOR + MLST8 inhibits the complex of ULK2 + ATG13 + ATG101 by phosphorylation.
* ULK2 activates ATG13.
* ATG13 binds ATG101.
* PPP2CB/PPP2CA/118888619 [PPP2C] inhibits the complex of ULK2 + ATG13 + ATG101 by dephosphorylation.
* PIK3C3 activates 1-Phosphatidyl-D-myo-inositol by phosphorylation.
* ATG10 activates ATG12.
* ATG5/118883574 [ATG5] binds ATG12.
* ATG16L1 binds the complex of ATG12 + ATG5/118883574 [ATG5].
* The complex of ATG16L1 + ATG12 + ATG5/118883574 [ATG5] indirectly activates GABARAPL2 group (GABARAPL2, GABARAP, GABARAPL1, 118905799 [GABARAP]).
* The complex of ATG16L1 + ATG12 + ATG5/118883574 [ATG5] activates ATG3.
* ATG3 activates GABARAPL2 group.
* ATG4C group (ATG4C, ATG4A, ATG4D, ATG4B, 118892490 [ATG4]) activates GABARAPL2 group.
* ATG4C group inhibits the complex of GABARAPL2 group + Phosphatidylethanolamine.
* ATG7 activates ATG12 and GABARAPL2 group.

[Genes]
* PIK3C3 (118879949): phosphatidylinositol 3-kinase catalytic subunit type 3 isoform X1 [K00914; EC 2.7.1.137]
* PPP2CB (118887909): serine/threonine-protein phosphatase 2A catalytic subunit beta isoform [K04382; EC 3.1.3.16]
* 118888619: serine/threonine-protein phosphatase 2A catalytic subunit beta isoform-like [K04382; EC 3.1.3.16]
* PPP2CA (118892240): serine/threonine-protein phosphatase 2A catalytic subunit alpha isoform [K04382; EC 3.1.3.16]
* MTOR (118889583): LOW QUALITY PROTEIN: serine/threonine-protein kinase mTOR [K07203; EC 2.7.11.1]
* RPTOR (118886692): regulatory-associated protein of mTOR isoform X1 [K07204]
* MLST8 (118882007): target of rapamycin complex subunit LST8 [K08266]
* ULK2 (118886630): serine/threonine-protein kinase ULK2 isoform X1 [K08269; EC 2.7.11.1]
* ATG13 (118899282): autophagy-related protein 13 [K08331]
* PIK3R4 (118894365): phosphoinositide 3-kinase regulatory subunit 4 isoform X1 [K08333; EC 2.7.11.1]
* BECN2 (118886806): beclin [K08334]
* BECN1 (118887039): beclin [K08334]
* ATG12 (118892351): ubiquitin-like protein ATG12 [K08336]
* ATG7 (118903087): ubiquitin-like modifier-activating enzyme ATG7 [K08337]
* 118883574: autophagy-related protein 5 [K08339]
* ATG5 (118905456): autophagy-related protein 5 [K08339]
* GABARAPL2 (118885760): gamma-aminobutyric acid receptor-associated protein-like 2 [K08341]
* GABARAP (118886454): gamma-aminobutyric acid receptor-associated protein [K08341]
* GABARAPL1 (118901754): gamma-aminobutyric acid receptor-associated protein-like 1 [K08341]
* 118905799: gamma-aminobutyric acid receptor-associated protein-like [K08341]
* ATG4C (118881098): cysteine protease ATG4 [K08342; EC 3.4.22.-]
* ATG4A (118889214): cysteine protease ATG4 [K08342; EC 3.4.22.-]
* ATG4D (118892414): cysteine protease ATG4 [K08342; EC 3.4.22.-]
* 118892490: cysteine protease ATG4 [K08342; EC 3.4.22.-]
* ATG4B (118897880): cysteine protease ATG4 [K08342; EC 3.4.22.-]
* ATG3 (118894196): ubiquitin-like-conjugating enzyme ATG3 [K08343]
* ATG10 (118893632): ubiquitin-like-conjugating enzyme ATG10 isoform X1 [K17888]
* ATG16L1 (118898060): autophagy-related protein 16-1 [K17890]
* ATG2B (118889714): autophagy-related protein 2 [K17906]
* ATG2A (118899640): autophagy-related protein 2 [K17906]
* ATG9A (118898361): autophagy-related protein 9 [K17907]
* 118901163: autophagy-related protein 9 [K17907]
* WIPI2 (118881302): autophagy-related protein 18 [K17908]
* WIPI1 (118887265): autophagy-related protein 18 [K17908]
* ATG101 (118901729): autophagy-related protein 101 [K19730]
